# Lysine biosynthesis - Mogibacterium diversum
KEGG pathway mdv00300
Organism: Mogibacterium diversum (Prokaryotes > Bacteria > Clostridia > Mogibacterium)
The steps and any description are KEGG's general ones. This genome's genes are matched to them by orthology.
Class: Metabolism > Amino acid metabolism

[Lysine biosynthesis, DAP dehydrogenase pathway, aspartate => lysine (module M00526, partly present)]
1) L-Aspartate => 4-Phospho-L-aspartate. ATP + L-Aspartate <=> ADP + 4-Phospho-L-aspartate (R00480, EC 2.7.2.4). Catalysed by aspartate kinase: C5Q96_00630.
2) 4-Phospho-L-aspartate => L-Aspartate 4-semialdehyde. L-Aspartate 4-semialdehyde + Orthophosphate + NADP+ <=> 4-Phospho-L-aspartate + NADPH + H+ (R02291, EC 1.2.1.11). Catalysed by aspartate-semialdehyde dehydrogenase: C5Q96_00625.
3) L-Aspartate 4-semialdehyde => (2S,4S)-4-Hydroxy-2,3,4,5-tetrahydrodipicolinate. Reaction R10147. No gene is listed for this step.
4) (2S,4S)-4-Hydroxy-2,3,4,5-tetrahydrodipicolinate => 2,3,4,5-Tetrahydrodipicolinate. 2,3,4,5-Tetrahydrodipicolinate + NAD+ + H2O <=> (2S,4S)-4-Hydroxy-2,3,4,5-tetrahydrodipicolinate + NADH + H+ (R04198, EC 1.17.1.8). Catalysed by 4-hydroxy-tetrahydrodipicolinate reductase: C5Q96_01510. Alternatively: 2,3,4,5-Tetrahydrodipicolinate + NADP+ + H2O <=> (2S,4S)-4-Hydroxy-2,3,4,5-tetrahydrodipicolinate + NADPH + H+ (R04199, EC 1.17.1.8). Catalysed by 4-hydroxy-tetrahydrodipicolinate reductase: C5Q96_01510.
5) 2,3,4,5-Tetrahydrodipicolinate => L-2-Amino-6-oxoheptanedioate. L-2-Amino-6-oxoheptanedioate <=> 2,3,4,5-Tetrahydrodipicolinate + H2O (R04336). Non-enzymatic.
6) L-2-Amino-6-oxoheptanedioate <=> meso-2,6-Diaminoheptanedioate. Reaction R02755. No gene is listed for this step.
7) meso-2,6-Diaminoheptanedioate => L-Lysine. Reaction R00451. No gene is listed for this step.

[Further reactions]
  N-Succinyl-LL-2,6-diaminoheptanedioate => LL-2,6-Diaminoheptanedioate. N-Succinyl-LL-2,6-diaminoheptanedioate + H2O <=> Succinate + LL-2,6-Diaminoheptanedioate (R02734, EC 3.5.1.18). Catalysed by succinyl-diaminopimelate desuccinylase: C5Q96_01125.
  meso-2,6-Diaminoheptanedioate => UDP-N-acetylmuramoyl-L-alanyl-gamma-D-glutamyl-meso-2,6-diaminopimelate. ATP + UDP-N-acetylmuramoyl-L-alanyl-D-glutamate + meso-2,6-Diaminoheptanedioate <=> ADP + Orthophosphate + UDP-N-acetylmuramoyl-L-alanyl-gamma-D-glutamyl-meso-2,6-diaminopimelate (R02788, EC 6.3.2.13). Catalysed by UDP-N-acetylmuramoyl-L-alanyl-D-glutamate--2,6-diaminopimelate ligase: C5Q96_03895.
  UDP-N-acetylmuramoyl-L-alanyl-gamma-D-glutamyl-meso-2,6-diaminopimelate => UDP-N-acetylmuramoyl-L-alanyl-D-glutamyl-6-carboxy-L-lysyl-D-alanyl-D-alanine. ATP + UDP-N-acetylmuramoyl-L-alanyl-gamma-D-glutamyl-meso-2,6-diaminopimelate + D-Alanyl-D-alanine <=> ADP + Orthophosphate + UDP-N-acetylmuramoyl-L-alanyl-D-glutamyl-6-carboxy-L-lysyl-D-alanyl-D-alanine (R04617, EC 6.3.2.10). Catalysed by UDP-N-acetylmuramoyl-tripeptide--D-alanyl-D-alanine ligase: C5Q96_01615.
  L-Homoserine <=> L-Aspartate 4-semialdehyde. L-Homoserine + NAD+ <=> L-Aspartate 4-semialdehyde + NADH + H+ (R01773, EC 1.1.1.3). Catalysed by homoserine dehydrogenase: C5Q96_00635.
  L-Homoserine <=> L-Aspartate 4-semialdehyde. L-Homoserine + NADP+ <=> L-Aspartate 4-semialdehyde + NADPH + H+ (R01775, EC 1.1.1.3). Catalysed by homoserine dehydrogenase: C5Q96_00635.
